Glutathione biosynthesis in Methylosinus sporium

Class: Sulfur metabolism. Proteins placed by automatic annotation (unreviewed entries).

Sub-pathway: glutathione from L-cysteine and L-glutamate
Step 2 of 2: glutathione synthase (EC 6.3.2.3). Genes: gshB (C5689_16915, A0A2U1SM60)
  gamma-L-glutamyl-L-cysteine + glycine + ATP = glutathione + ADP + phosphate + H(+) [RHEA:13557]
